UMP biosynthesis via salvage pathway in Enterococcus dispar ATCC 51266

Class: Pyrimidine metabolism. Proteins placed by automatic annotation (unreviewed entries).

Sub-pathway: UMP from uracil
Step 1 of 1: uracil phosphoribosyltransferase (EC 2.4.2.9). Genes: upp (OMK_01696, S1NCT6)
  UMP + diphosphate = 5-phospho-alpha-D-ribose 1-diphosphate + uracil [RHEA:13017]

Sub-pathway: UMP from uridine
Step 1 of 1: uridine/cytidine kinase (EC 2.7.1.48). Genes: udk (OMK_02594, S1NAE9)
  uridine + ATP = UMP + ADP + H(+) [RHEA:16825]
  cytidine + ATP = CMP + ADP + H(+) [RHEA:24674]
